L-rhamnose degradation in Kouleothrix aurantiaca

Class: Carbohydrate degradation. Proteins placed by automatic annotation (unreviewed entries).

Sub-pathway: glycerone phosphate from L-rhamnose
Step 1 of 3: L-rhamnose isomerase (EC 5.3.1.14). Genes: rhaA (SE17_16805, A0A0P9DPY9)
  L-rhamnopyranose = L-rhamnulose [RHEA:23160]
